A KEGG organism pathway
Organism: Agromyces larvae (Prokaryotes > Bacteria > Actinomycetota > Agromyces)
Genes are placed on KEGG's reference pathway by orthology. The organism may not use every step.

Genes
MTO99_04870: 3'-5' exonuclease [K02342; EC 2.7.7.7]
MTO99_07990: 3'-5' exonuclease [K02342; EC 2.7.7.7]
dnaE (MTO99_03610): DNA polymerase III subunit alpha [K02337; EC 2.7.7.7]
MTO99_00340: DNA polymerase III subunit gamma and tau [K02343; EC 2.7.7.7]
MTO99_00755: DNA polymerase III subunit delta' [K02341; EC 2.7.7.7]
MTO99_03715: DNA polymerase III subunit delta [K02340; EC 2.7.7.7]
dnaN (MTO99_14610): DNA polymerase III subunit beta [K02338; EC 2.7.7.7]
MTO99_06970: replicative DNA helicase [K02314; EC 5.6.2.3]
dnaB (MTO99_14490): replicative DNA helicase [K02314; EC 5.6.2.3]
dnaG (MTO99_03895): DNA primase [K02316; EC 2.7.7.101]
ssb (MTO99_06005): single-stranded DNA-binding protein [K03111]
MTO99_14505: single-stranded DNA-binding protein [K03111]
MTO99_08255: ribonuclease HI [K03469; EC 3.1.26.4]
MTO99_06250: ribonuclease HII [K03470; EC 3.1.26.4]
polA (MTO99_05270): DNA polymerase I [K02335; EC 2.7.7.7]
ligA (MTO99_06110): NAD-dependent DNA ligase LigA [K01972; EC 6.5.1.2]

Name of this pathway: DNA replication - Agromyces larvae
KEGG pathway alav03030
Class: Genetic Information Processing > Replication and repair
